Terpenoid backbone biosynthesis - Pseudomonas defluvii
KEGG pathway pdeu00900
Organism: Pseudomonas defluvii (Prokaryotes > Bacteria > other Gammaproteobacteria > Pseudomonas)
Genes are placed on KEGG's reference pathway by orthology. The organism may not use every step.
Only part of this genome's gene assignments is listed here.
Class: Metabolism > Metabolism of terpenoids and polyketides

[C5 isoprenoid biosynthesis, non-mevalonate pathway (module M00096, partly present)]
1. D-Glyceraldehyde 3-phosphate + Pyruvate <=> 1-Deoxy-D-xylulose 5-phosphate. Pyruvate + D-Glyceraldehyde 3-phosphate <=> 1-Deoxy-D-xylulose 5-phosphate + CO2 (R05636, EC 2.2.1.7). Catalysed by 1-deoxy-D-xylulose-5-phosphate synthase: dxs (QEP73_02175).
2. 1-Deoxy-D-xylulose 5-phosphate => 2-C-Methyl-D-erythritol 4-phosphate. 2-C-Methyl-D-erythritol 4-phosphate + NADP+ <=> 1-Deoxy-D-xylulose 5-phosphate + NADPH + H+ (R05688, EC 1.1.1.267). Catalysed by 1-deoxy-D-xylulose-5-phosphate reductoisomerase: ispC (QEP73_10600).
3. 2-C-Methyl-D-erythritol 4-phosphate => 4-(Cytidine 5'-diphospho)-2-C-methyl-D-erythritol. 2-C-Methyl-D-erythritol 4-phosphate + CTP <=> 4-(Cytidine 5'-diphospho)-2-C-methyl-D-erythritol + Diphosphate (R05633, EC 2.7.7.60). Catalysed by 2-C-methyl-D-erythritol 4-phosphate cytidylyltransferase: ispD (QEP73_10680).
4. 4-(Cytidine 5'-diphospho)-2-C-methyl-D-erythritol => 2-Phospho-4-(cytidine 5'-diphospho)-2-C-methyl-D-erythritol. 4-(Cytidine 5'-diphospho)-2-C-methyl-D-erythritol + ATP <=> 2-Phospho-4-(cytidine 5'-diphospho)-2-C-methyl-D-erythritol + ADP (R05634, EC 2.7.1.148). Catalysed by 4-diphosphocytidyl-2-C-methyl-D-erythritol kinase: ispE (QEP73_08790).
5. 2-Phospho-4-(cytidine 5'-diphospho)-2-C-methyl-D-erythritol => 2-C-Methyl-D-erythritol 2,4-cyclodiphosphate. 2-Phospho-4-(cytidine 5'-diphospho)-2-C-methyl-D-erythritol <=> 2-C-Methyl-D-erythritol 2,4-cyclodiphosphate + CMP (R05637, EC 4.6.1.12). Catalysed by 2-C-methyl-D-erythritol 2,4-cyclodiphosphate synthase: ispF (QEP73_10700).
6. 2-C-Methyl-D-erythritol 2,4-cyclodiphosphate => 1-Hydroxy-2-methyl-2-butenyl 4-diphosphate. 2-C-Methyl-D-erythritol 2,4-cyclodiphosphate + 2 Reduced ferredoxin <=> 1-Hydroxy-2-methyl-2-butenyl 4-diphosphate + H2O + 2 Oxidized ferredoxin (R08689, EC 1.17.7.1). Catalysed by (E)-4-hydroxy-3-methylbut-2-enyl-diphosphate synthase: ispG (QEP73_09565). Alternatively: 1-Hydroxy-2-methyl-2-butenyl 4-diphosphate + H2O + Oxidized flavodoxin <=> 2-C-Methyl-D-erythritol 2,4-cyclodiphosphate + Reduced flavodoxin (R10859, EC 1.17.7.3). Catalysed by (E)-4-hydroxy-3-methylbut-2-enyl-diphosphate synthase: ispG.
7. 1-Hydroxy-2-methyl-2-butenyl 4-diphosphate => Isopentenyl diphosphate. 1-Hydroxy-2-methyl-2-butenyl 4-diphosphate + 2 Reduced ferredoxin + 2 H+ <=> Isopentenyl diphosphate + 2 Oxidized ferredoxin + H2O (R05884, EC 1.17.7.4). Catalysed by 4-hydroxy-3-methylbut-2-en-1-yl diphosphate reductase: ispH (QEP73_01140).
8. Isopentenyl diphosphate <=> Dimethylallyl diphosphate. Reaction R01123.

[C10-C20 isoprenoid biosynthesis, bacteria (module M00364, partly present)]
1. Dimethylallyl diphosphate + Isopentenyl diphosphate => Geranyl diphosphate. Dimethylallyl diphosphate + Isopentenyl diphosphate <=> Diphosphate + Geranyl diphosphate (R01658, EC 2.5.1.1). Catalysed by geranylgeranyl diphosphate synthase, type II: ispA (QEP73_02170).
2. Geranyl diphosphate + Isopentenyl diphosphate => trans,trans-Farnesyl diphosphate. Geranyl diphosphate + Isopentenyl diphosphate <=> Diphosphate + trans,trans-Farnesyl diphosphate (R02003, EC 2.5.1.10). Catalysed by geranylgeranyl diphosphate synthase, type II: ispA.
3. trans,trans-Farnesyl diphosphate + Isopentenyl diphosphate => Geranylgeranyl diphosphate. trans,trans-Farnesyl diphosphate + Isopentenyl diphosphate <=> Diphosphate + Geranylgeranyl diphosphate (R02061, EC 2.5.1.29). Catalysed by geranylgeranyl diphosphate synthase, type II: ispA.

[Further reactions]
* Acetyl-CoA <=> Acetoacetyl-CoA. 2 Acetyl-CoA <=> CoA + Acetoacetyl-CoA (R00238, EC 2.3.1.9). Catalysed by acetyl-CoA C-acetyltransferase: QEP73_20630.
* trans-Anhydromevalonate 5-phosphate => Isopentenyl phosphate. trans-Anhydromevalonate 5-phosphate <=> Isopentenyl phosphate + CO2 (R12895, EC 4.1.1.126). Catalysed by flavin prenyltransferase: ubiX (QEP73_02095).
* 1-Hydroxy-2-methyl-2-butenyl 4-diphosphate => Dimethylallyl diphosphate. Dimethylallyl diphosphate + 2 Oxidized ferredoxin + H2O <=> 1-Hydroxy-2-methyl-2-butenyl 4-diphosphate + 2 Reduced ferredoxin + 2 H+ (R08210, EC 1.17.7.4). Catalysed by 4-hydroxy-3-methylbut-2-en-1-yl diphosphate reductase: ispH.
* trans,trans-Farnesyl diphosphate => di-trans,poly-cis-Undecaprenyl diphosphate. trans,trans-Farnesyl diphosphate + 8 Isopentenyl diphosphate <=> di-trans,poly-cis-Undecaprenyl diphosphate + 8 Diphosphate (R06447, EC 2.5.1.31). Catalysed by undecaprenyl diphosphate synthase: uppS (QEP73_10590).
